Pathway: Viral life cycle - HIV-1 - Cryptococcus neoformans var. grubii H99
KEGG pathway cng03250
Organism: Cryptococcus neoformans var. grubii H99 (Eukaryotes > Fungi > Basidiomycetes > Tremellomycetes)
Genes are placed on KEGG's reference pathway by orthology. The organism may not use every step.
Only part of this genome's gene assignments is listed here.
Class: Genetic Information Processing > Information processing in viruses

## Interactions and regulation (reference wiring, genes placed by orthology)
- Key: -> activation, -| inhibition, => induced expression, =| repressed expression, --- binding, -+- dissociation, ..> indirect effect, -/- lost interaction, ... state change.
- CNAG_02257 [RAN] --- CNAG_03418 [XPO1]

## Genes
- CNAG_00375: histone acetyltransferase [K06062; EC 2.3.1.48]
- CNAG_02257: GTP-binding nuclear protein spi1 [K07936]
- CNAG_01839: peptidyl-prolyl cis-trans isomerase NIMA-interacting 1 [K09578; EC 5.2.1.8]
- CNAG_00740: hypothetical protein [K11648]
- CNAG_02167: vacuolar protein sorting-associated protein 27 [K12182]
- CNAG_01265: charged multivesicular body protein 6 [K12195]
- CNAG_03582: pH-response regulator protein palA/RIM20 [K12200]
- CNAG_03418: exportin-1 [K14290]
- CNAG_04204: transcription elongation factor SPT4 [K15171]
- CNAG_00641: transcription elongation factor SPT5 [K15172]
- CNAG_06279: transportin-3 [K15436]
